Lipopolysaccharide biosynthesis in Aliivibrio sp.
Subsystem of Aliivibrio_sp__A23_bc67__testmultiplegenomes_RAST_fbamodel_SEED_model (TheMEMOLab/SalmonMicrobialGenomeAtlas_SMGA), a genome-scale metabolic model of Aliivibrio sp.. It holds 21 reactions and 25 genes.
The model file names no subsystems; reactions are grouped by the subsystem or pathway that their identifiers have in BiGG, VMH, KEGG or MetaCyc, so a group may be only a fragment of its pathway.

1. phosphoenolpyruvate D arabinose 5 phosphate C 1 carboxyvinyltransferase phosphate hydrolysing 2 carboxy 2 oxoethyl forming (rxn02331_c0), EC 2.5.1.55, 4.1.2.16
   H2O + Phosphoenolpyruvate + D-Arabinose5-phosphate => Phosphate + 3-Deoxy-D-manno-octulosonate8-phosphate  (cytosol_0)
   Genes: Aliivibrio_sp._A23_bc67__testmultiplegenomes.RAST.CDS.2248

2. 3-Deoxy-D-manno-octulosonate-8-phosphate 8-phosphohydrolase (rxn02404_c0), EC 3.1.3.45
   H2O + 3-Deoxy-D-manno-octulosonate8-phosphate => Phosphate + KDO  (cytosol_0)
   Genes: Aliivibrio_sp._A23_bc67__testmultiplegenomes.RAST.CDS.2655

3. CTP:3-deoxy-D-manno-octulosonate cytidylyltransferase (rxn02405_c0), EC 2.7.7.38
   CTP + KDO => PPi + H+ + CMP-KDO  (cytosol_0)
   Genes: Aliivibrio_sp._A23_bc67__testmultiplegenomes.RAST.CDS.3160

4. CMP 3 deoxy D manno oct 2 ulosonate KDO lipid IVA 3 deoxy D manno oct 2 ulosonate transferase (rxn03439_c0), EC 2.4.99.13
   CMP-KDO + KDO-lipid IV(A) <=> CMP + H+ + kdo2-lipid iva  (cytosol_0)
   Genes: Aliivibrio_sp._A23_bc67__testmultiplegenomes.RAST.CDS.110

5. Endotoxin Synthesis (lauroyl transferase) (rxn06865_c0), EC 2.3.1.-, 2.3.1.241
   kdo2-lipid iva + Dodecanoyl-ACP => Lauroyl-KDO2-lipid IV(A) + ACP  (cytosol_0)
   Genes: Aliivibrio_sp._A23_bc67__testmultiplegenomes.RAST.CDS.126 or Aliivibrio_sp._A23_bc67__testmultiplegenomes.RAST.CDS.2845

6. Endotoxin Synthesis (myristoyl transferase) (rxn06848_c0), EC 2.3.1.-
   Lauroyl-KDO2-lipid IV(A) + Myristoyl-ACP => kdo2-lipid a + ACP  (cytosol_0)
   Genes: Aliivibrio_sp._A23_bc67__testmultiplegenomes.RAST.CDS.992

7. CMP 3 deoxy D manno oct 2 ulosonate lipid IVA 3 deoxy D manno oct 2 ulosonate transferase (rxn03182_c0), EC 2.4.99.12
   CMP-KDO + Lipid IV(A) <=> CMP + H+ + KDO-lipid IV(A)  (cytosol_0)
   Genes: Aliivibrio_sp._A23_bc67__testmultiplegenomes.RAST.CDS.110

8. ATP KDO lipid IVA 3 deoxy alpha D manno oct 2 ulopyranose 4 phosphotransferase (rxn16609_c0), EC 2.7.1.166
   ATP + KDO-lipid IV(A) => ADP + H+ + 4-O-Phospho-alpha-Kdo-(2->6)-lipid IVA  (cytosol_0)
   Genes: Aliivibrio_sp._A23_bc67__testmultiplegenomes.RAST.CDS.111

9. D glycero beta D manno heptose 7 phosphate aldose ketose isomerase (rxn03917_c0), EC 5.3.1.28
   Sedoheptulose7-phosphate <=> D-Glycero-D-manno-heptose7-phosphate  (cytosol_0)
   Genes: Aliivibrio_sp._A23_bc67__testmultiplegenomes.RAST.CDS.859

10. ATP D glycero beta D manno heptose 7 phosphate 1 phosphotransferase (rxn03918_c0), EC 2.7.1.167
   ATP + D-Glycero-D-manno-heptose7-phosphate => ADP + H+ + D-Glycero-D-manno-heptose1-7-bisphosphate  (cytosol_0)
   Genes: Aliivibrio_sp._A23_bc67__testmultiplegenomes.RAST.CDS.569 or Aliivibrio_sp._A23_bc67__testmultiplegenomes.RAST.CDS.569

11. D glycero beta D manno heptose 1 7 bisphosphate 7 phosphohydrolase (rxn03919_c0), EC 3.1.3.82
   H2O + D-Glycero-D-manno-heptose1-7-bisphosphate => Phosphate + D-Glycero-D-manno-heptose1-phosphate  (cytosol_0)
   Genes: Aliivibrio_sp._A23_bc67__testmultiplegenomes.RAST.CDS.2343

12. ATP D glycero beta D manno heptose 1 phosphate adenylyltransferase (rxn03916_c0), EC 2.7.7.70
   ATP + D-Glycero-D-manno-heptose1-phosphate => PPi + ADP-D-glycero-D-manno-heptose  (cytosol_0)
   Genes: Aliivibrio_sp._A23_bc67__testmultiplegenomes.RAST.CDS.569 or Aliivibrio_sp._A23_bc67__testmultiplegenomes.RAST.CDS.569

13. ADP-D-glycero-D-manno-heptose 6-epimerase (rxn03511_c0), EC 5.1.3.20
   ADP-D-glycero-D-manno-heptose <=> ADP-L-glycero-D-manno-heptose  (cytosol_0)
   Genes: Aliivibrio_sp._A23_bc67__testmultiplegenomes.RAST.CDS.103

14. 3 Hydroxytetradecanoly acyl carrier protein UDP N acetyl glucosamine 3 O 3 hydroxytetradecanoyltransferase (rxn06729_c0), EC 2.3.1.129
   UDP-N-acetylglucosamine + H+ + HMA => UDP-3-O-(beta-hydroxymyristoyl)-N-acetylglucosamine + ACP  (cytosol_0)
   Genes: Aliivibrio_sp._A23_bc67__testmultiplegenomes.RAST.CDS.841 or (Aliivibrio_sp._A23_bc67__testmultiplegenomes.RAST.CDS.1086 or Aliivibrio_sp._A23_bc67__testmultiplegenomes.RAST.CDS.2177 or Aliivibrio_sp._A23_bc67__testmultiplegenomes.RAST.CDS.2176 or Aliivibrio_sp._A23_bc67__testmultiplegenomes.RAST.CDS.1057)

15. UDP 3 O 3R 3 hydroxymyristoyl N acetylglucosamine amidohydrolase (rxn03146_c0), EC 3.5.1.108
   H2O + UDP-3-O-(beta-hydroxymyristoyl)-N-acetylglucosamine <=> Acetate + UDP-3-O-(beta-hydroxymyristoyl)-D-glucosamine  (cytosol_0)
   Genes: Aliivibrio_sp._A23_bc67__testmultiplegenomes.RAST.CDS.606

16. 3R 3 hydroxymyristoyl acyl carrier protein UDP 3 O 3R 3 hydroxymyristoyl alpha D glucosamine N acetyltransferase (rxn06723_c0), EC 2.3.1.191
   UDP-3-O-(beta-hydroxymyristoyl)-D-glucosamine + HMA => UDP-2,3-bis(3-hydroxytetradecanoyl)glucosamine + ACP  (cytosol_0)
   Genes: Aliivibrio_sp._A23_bc67__testmultiplegenomes.RAST.CDS.839 or Aliivibrio_sp._A23_bc67__testmultiplegenomes.RAST.CDS.3798

17. UDP 2 3 bis3 hydroxytetradecanoylglucosamine 2 3 bis 3 hydroxytetradecanoyl alpha D glucosaminyl 1 phosphate 2 3 bis3 hydroxytetradecanoyl glucosaminyltransferase (rxn03159_c0), EC 2.4.1.182
   UDP-2,3-bis(3-hydroxytetradecanoyl)glucosamine + Lipid X <=> UDP + Lipid A disaccharide  (cytosol_0)
   Genes: Aliivibrio_sp._A23_bc67__testmultiplegenomes.RAST.CDS.842

18. ATP 2 3 2 3 tetrakis3 hydroxytetradecanoyl D glucosaminyl beta D 1 6 glucosaminyl alpha phosphate 4 O phosphotransferase (rxn03181_c0), EC 2.7.1.130
   ATP + Lipid A disaccharide => ADP + H+ + Lipid IV(A)  (cytosol_0)
   Genes: Aliivibrio_sp._A23_bc67__testmultiplegenomes.RAST.CDS.3162 or Aliivibrio_sp._A23_bc67__testmultiplegenomes.RAST.CDS.3163

19. UDP 2 3 bis3R 3 hydroxymyristoyl alpha D glucosamine 2 3 bis3R 3 hydroxymyristoyl beta D glucosaminyl 1 phosphate phosphohydrolase (rxn03130_c0), EC 3.6.1.54
   H2O + UDP-2,3-bis(3-hydroxytetradecanoyl)glucosamine => 2 H+ + UMP + Lipid X  (cytosol_0)
   Genes: Aliivibrio_sp._A23_bc67__testmultiplegenomes.RAST.CDS.1205

20. GTP D glycero alpha D manno heptose 1 phosphate guanylyltransferase (rxn16614_c0), EC 2.7.7.71
   GTP + 1-O-phosphonato-D-glycero-alpha-D-manno-heptopyranose <=> PPi + GDP-D-alpha-D-heptose  (cytosol_0)
   Genes: Aliivibrio_sp._A23_bc67__testmultiplegenomes.RAST.CDS.78

21. D-glycero-alpha-D-manno-heptose 7-phosphate aldose-ketose-isomerase (rxn16611_c0), EC 5.3.1.28
   Sedoheptulose7-phosphate <=> (5R)-5-[(1R)-1-hydroxy-2-(phosphonatooxy)ethyl]-alpha-D-lyxopyranose  (cytosol_0)
   Genes: Aliivibrio_sp._A23_bc67__testmultiplegenomes.RAST.CDS.859